Exchange and demand reactions in unclassified Paraeggerthella (metagenomic species pangenome msp_1472c)
Subsystem of Gut microbiome atlas model msp_1472c, a genome-scale metabolic model of unclassified Paraeggerthella (metagenomic species pangenome msp_1472c). It holds 104 reactions.

Boundary reactions, boundary, both ways: Cl-; Cu2+; Mg; Ca2+; H2O; H2; Fe2+; fe3; L-Alanine; L-Arginine; L-Asparagine; L-Aspartate; L-Cysteine; L-Glutamate; L-Glutamine; L-Histidine; L-Isoleucine; L-Leucine; L-Lysine; L-Methionine; L-Phenylalanine; L-Threonine; L-Tryptophan; L-Tyrosine; L-Valine; Glycine; L-Proline; Mn2+; Co2+; Folate; H+; Zn2+; L-Serine.
Boundary reactions, boundary, closed by default: Sulfate; Nitrite; O2; H2S; BIOT; Cytidine; Cytosine; D-Alanine; Deoxyguanosine; Deoxyinosine; Deoxyuridine; Glycerol; GSH; Guanine; Homocysteine; PPi; XAN; 5'-Deoxyadenosine; Citrate; Maltohexaose; Methanol; Putrescine; Spermidine; Taurine; Thiamin; TRHL; Tryptamine; Tyramine; Oxidized glutathione; Adenine; Nicotinamide; 4-Hydroxybenzoate; D-Glutamate; Siroheme; Menaquinone 7; 2-Demethylmenaquinone 8; Menaquinone 8; Ubiquinone-8; ABEE; Nicotinamide ribonucleotide; H2O2; Sulfite.
Boundary reactions, boundary, leaves the system: NH3; Biomass; Butyrate; D-Lactate; Formate; L-Lactate; Propionate; CO2; Acetate; Succinate; (S,S)-2,3-Butanediol; Acetoacetate; Fumarate; Isovaleric acid.
Boundary reactions, boundary, enters the system: Phosphate; D-Glucose; Adenosine; AMP; D-Ribose; Heme; HYXN; Inosine; Niacin; Pyridoxal; Riboflavin; Uracil; Uridine; Nitrate; PAN.